# RPS17
Organism: Homo sapiens
Evidence: text mining, prediction, high-throughput screens or automatic expansion of pathway diagrams; not curated as such by hand
Identifier: P08708
Protein name: Small ribosomal subunit protein eS17

Text-mined or predicted regulation:
Transcription factors without a cited paper, each regulates transcription of RPS17: CTCF, E2F1, ETS1, FOS, FOXP1 [PAZAR, DoRothEA confidence D]; SMAD5 [ReMap, DoRothEA confidence D]